UDP-N-acetyl-alpha-D-glucosamine biosynthesis in Rhinolophus ferrumequinum

Class: Nucleotide-sugar biosynthesis. Proteins placed by automatic annotation (unreviewed entries).

Sub-pathway: N-acetyl-alpha-D-glucosamine 1-phosphate from alpha-D-glucosamine 6-phosphate (route I)
Step 1 of 2: glucosamine-phosphate N-acetyltransferase (EC 2.3.1.4). Genes: GNPNAT1 (A0A671DMR8), ENSRFEG00010006664.1 (A0A671EDP4)
  D-glucosamine 6-phosphate + acetyl-CoA = N-acetyl-D-glucosamine 6-phosphate + CoA + H(+) [RHEA:10292]
Step 2 of 2: phosphoacetylglucosamine mutase (EC 5.4.2.3). Genes: PGM3 (A0A671FN85)
  N-acetyl-alpha-D-glucosamine 1-phosphate = N-acetyl-D-glucosamine 6-phosphate [RHEA:23804]

Sub-pathway: alpha-D-glucosamine 6-phosphate from D-fructose 6-phosphate
Step 1 of 1: glucosamine-6-phosphate deaminase (EC 3.5.99.6). Genes: GNPDA2 (A0A671DMN3), GNPDA1 (A0A671EDE0)
  alpha-D-glucosamine 6-phosphate + H2O = beta-D-fructose 6-phosphate + NH4(+) [RHEA:12172]
Step 1 of 1: glutamine--fructose-6-phosphate transaminase (isomerizing) (EC 2.6.1.16). Genes: GFPT1 (A0A671FD85), GFPT2 (A0A671G3G7)
  D-fructose 6-phosphate + L-glutamine = D-glucosamine 6-phosphate + L-glutamate [RHEA:13237]
